Organism: Catenulispora acidiphila DSM 44928. Proteins placed by automatic annotation (unreviewed entries).

Sub-pathway: D-ribose 5-phosphate from beta-D-ribopyranose
Step 2 of 2: ribokinase (EC 2.7.1.15). Genes: rbsK (Caci_6715, C7Q068)
  D-ribose + ATP = D-ribose 5-phosphate + ADP + H(+) [RHEA:13697]

Pathway: D-ribose degradation (carbohydrate metabolism) in Catenulispora acidiphila DSM 44928.
